Gut microbiome atlas model msp_1472c: Aminoacyl-tRNA biosynthesis
Organism: unclassified Paraeggerthella (metagenomic species pangenome msp_1472c)
10 reactions.
The model file names no subsystems; reactions are grouped by the subsystem or pathway that their identifiers have in BiGG, VMH, KEGG or MetaCyc, so a group may be only a fragment of its pathway.

1. L-Tyrosine:tRNA(Tyr) ligase (AMP-forming), EC 6.1.1.1
   ATP + H+ + L-Tyrosine + tRNA(Tyr) => PPi + AMP + L-Tyrosyl-tRNA(Tyr)  (cytosol)

2. L-Alanine:tRNA(Ala) ligase (AMP-forming), EC 6.1.1.7
   ATP + L-Alanine + H+ + tRNA(Ala) => PPi + AMP + L-Alanyl-tRNA  (cytosol)

3. L-Cysteine:tRNA(Cys) ligase (AMP-forming), EC 6.1.1.16
   ATP + H+ + L-Cysteine + tRNA(Cys) => PPi + AMP + L-Cysteinyl-tRNA(Cys)  (cytosol)

4. Glycine:tRNA(Gly) ligase (AMP-forming), EC 6.1.1.14
   ATP + Glycine + H+ + tRNA(Gly) => PPi + AMP + Glycyl-tRNA(Gly)  (cytosol)

5. L-Leucine:tRNA(Leu) ligase (AMP-forming), EC 6.1.1.4
   ATP + H+ + L-Leucine + tRNA(Leu) => PPi + AMP + L-Leucyl-tRNA  (cytosol)

6. L-Methionine:tRNAMet ligase (AMP-forming), EC 6.1.1.10
   ATP + L-Methionine + H+ + tRNA(Met) => PPi + AMP + L-Methionyl-tRNA  (cytosol)

7. L-Phenylalanine:tRNA(Ala) ligase (AMP-forming), EC 6.1.1.20
   ATP + L-Phenylalanine + H+ + tRNA(Phe) => PPi + AMP + L-Phenylalanyl-tRNA(Phe)  (cytosol)

8. L-Serine:tRNA(Ser) ligase (AMP-forming), EC 6.1.1.11
   ATP + L-Serine + tRNA(Ser) => PPi + AMP + L-Seryl-tRNA(Ser)  (cytosol)

9. L-Valine:tRNAVal ligase (AMP-forming), EC 6.1.1.9
   ATP + H+ + L-Valine + tRNA(Val) => PPi + AMP + L-Valyl-tRNA(Val)  (cytosol)

10. L-Aspartate:tRNA(Asp) ligase (AMP-forming), EC 6.1.1.12, 6.1.1.23
   ATP + L-Aspartate + H+ + tRNA(Asp) => PPi + AMP + L-Aspartyl-tRNA(Asp)  (cytosol)